Phenylalanine metabolism - Sinorhizobium terangae
KEGG pathway steg00360
Organism: Sinorhizobium terangae (Prokaryotes > Bacteria > Alphaproteobacteria > Sinorhizobium)
The steps and any description are KEGG's general ones. This genome's genes are matched to them by orthology.
Class: Metabolism > Amino acid metabolism

[Reactions]
- trans-Cinnamate => cis-3-(3-Carboxyethenyl)-3,5-cyclohexadiene-1,2-diol. trans-Cinnamate + Oxygen + NADH + H+ <=> cis-3-(3-Carboxyethenyl)-3,5-cyclohexadiene-1,2-diol + NAD+ (R06783, EC 1.14.12.19). Catalysed by 3-phenylpropionate/trans-cinnamate dioxygenase ferredoxin reductase component: QA637_01975, QA637_09020, QA637_22565, QA637_26010; 3-phenylpropionate/trans-cinnamate dioxygenase ferredoxin component: QA637_09010, QA637_22530, QA637_26015.
- trans-2,3-Dihydroxycinnamate => 2-Hydroxy-6-ketononatrienedioate. trans-2,3-Dihydroxycinnamate + Oxygen <=> 2-Hydroxy-6-ketononatrienedioate (R06788, EC 1.13.11.16). Catalysed by 2,3-dihydroxyphenylpropionate 1,2-dioxygenase: QA637_28905.
- Phenylacetic acid => Phenylacetyl-CoA. ATP + Phenylacetic acid + CoA <=> AMP + Diphosphate + Phenylacetyl-CoA (R02539, EC 6.2.1.30). Catalysed by phenylacetate-CoA ligase: QA637_10150.
- 5-Carboxy-2-pentenoyl-CoA => (3S)-3-Hydroxyadipyl-CoA. 5-Carboxy-2-pentenoyl-CoA + H2O <=> (3S)-3-Hydroxyadipyl-CoA (R06942, EC 4.2.1.17). Catalysed by enoyl-CoA hydratase: QA637_18695.
- (3S)-3-Hydroxyadipyl-CoA => 3-Oxoadipyl-CoA. (3S)-3-Hydroxyadipyl-CoA + NAD+ <=> 3-Oxoadipyl-CoA + NADH + H+ (R06941, EC 1.1.1.157). Catalysed by 3-hydroxybutyryl-CoA dehydrogenase: QA637_13425.
- 3-(2,3-Dihydroxyphenyl)propanoate => 2-Hydroxy-6-oxonona-2,4-diene-1,9-dioate. 3-(2,3-Dihydroxyphenyl)propanoate + Oxygen <=> 2-Hydroxy-6-oxonona-2,4-diene-1,9-dioate (R04376, EC 1.13.11.16). Catalysed by 2,3-dihydroxyphenylpropionate 1,2-dioxygenase: QA637_28905.
- Phenylpropanoate => cis-3-(Carboxy-ethyl)-3,5-cyclo-hexadiene-1,2-diol. Phenylpropanoate + Oxygen + NADH + H+ <=> cis-3-(Carboxy-ethyl)-3,5-cyclo-hexadiene-1,2-diol + NAD+ (R06782, EC 1.14.12.19). Catalysed by 3-phenylpropionate/trans-cinnamate dioxygenase ferredoxin reductase component: QA637_01975, QA637_09020, QA637_22565, QA637_26010; 3-phenylpropionate/trans-cinnamate dioxygenase ferredoxin component: QA637_09010, QA637_22530, QA637_26015.
- Phenylpyruvate <=> L-Phenylalanine. L-Phenylalanine + 2-Oxoglutarate <=> Phenylpyruvate + L-Glutamate (R00694, EC 2.6.1.1, 2.6.1.57, 2.6.1.9). Catalysed by aspartate aminotransferase: QA637_11620, QA637_16445, QA637_30215; histidinol-phosphate aminotransferase: QA637_03455, hisC (QA637_13510), hisC (QA637_16345), hisC (QA637_30575); aromatic-amino-acid transaminase: tatA (QA637_18380).
- D-Phenylalanine => Phenylpyruvate. D-Phenylalanine + H2O + Quinone <=> Phenylpyruvate + Ammonia + Hydroquinone (R01374, EC 1.4.5.1). Catalysed by D-amino-acid dehydrogenase: QA637_06865.
- Phenylpyruvate => 2-Hydroxyphenylacetate. Phenylpyruvate + Oxygen <=> 2-Hydroxyphenylacetate + CO2 (R01372, EC 1.13.11.27). Catalysed by 4-hydroxyphenylpyruvate dioxygenase: hppD (QA637_14910).
- D-Phenylalanine <=> Phenylpyruvate. D-Phenylalanine + 2-Oxoglutarate <=> Phenylpyruvate + D-Glutamate (R01582, EC 2.6.1.21). Catalysed by D-alanine transaminase: QA637_05530.
- L-Phenylalanine => N-Acetyl-L-phenylalanine. Acetyl-CoA + L-Phenylalanine <=> CoA + N-Acetyl-L-phenylalanine (R00693, EC 2.3.1.53). Catalysed by L-phenylalanine/L-methionine N-acetyltransferase: QA637_18675.
- L-Phenylalanine => 2-Phenylacetamide. L-Phenylalanine + Oxygen <=> 2-Phenylacetamide + CO2 (R00698, EC 1.11.1.21). Catalysed by catalase-peroxidase: katG (QA637_28165).
- L-Phenylalanine => Phenethylamine. L-Phenylalanine <=> Phenethylamine + CO2 (R00699, EC 4.1.1.28). Catalysed by aromatic-L-amino-acid/L-tryptophan decarboxylase: QA637_16770.
- L-Phenylalanine => L-Tyrosine. Tetrahydrobiopterin + L-Phenylalanine + Oxygen <=> Dihydrobiopterin + L-Tyrosine + H2O (R01795, EC 1.14.16.1). Catalysed by phenylalanine-4-hydroxylase: QA637_04345.
